Organism: Oryza glaberrima
Source: PlantRegMap (part 1 of 2)

Genes with the motif in their promoter (1429):
ORGLA11G0042100, EPlOGLG00000030243, EPlOGLG00000039014, ORGLA05G0200600, EPlOGLG00000038595, ORGLA12G0082600, EPlOGLG00000028854, EPlOGLG00000010983, EPlOGLG00000010439, EPlOGLG00000007840, ORGLA06G0090800, ORGLA05G0016400, EPlOGLG00000008724, EPlOGLG00000009324, ORGLA07G0087200, EPlOGLG00000028032, EPlOGLG00000003892, EPlOGLG00000016062, EPlOGLG00000041069, EPlOGLG00000039009, EPlOGLG00000009773, ORGLA01G0168700, ORGLA06G0222800, ORGLA02G0083800, EPlOGLG00000019047,
EPlOGLG00000021515, EPlOGLG00000021611, EPlOGLG00000020602, EPlOGLG00000021558, EPlOGLG00000015689, EPlOGLG00000010268, ORGLA02G0263500, EPlOGLG00000038394, EPlOGLG00000002112, ORGLA08G0010400, ORGLA09G0034100, EPlOGLG00000021968, ORGLA07G0246100, ORGLA01G0192200, ORGLA03G0350700, EPlOGLG00000021615, EPlOGLG00000038711, EPlOGLG00000026877, EPlOGLG00000012562, EPlOGLG00000024920, EPlOGLG00000038661, EPlOGLG00000011906, EPlOGLG00000039467, ORGLA02G0246500, EPlOGLG00000035875,
ORGLA07G0248700, ORGLA01G0030900, ORGLA02G0107100, EPlOGLG00000027940, ORGLA04G0047400, EPlOGLG00000009102, EPlOGLG00000008857, EPlOGLG00000037030, EPlOGLG00000036242, EPlOGLG00000005516, EPlOGLG00000014625, ORGLA02G0281000, EPlOGLG00000021512, EPlOGLG00000010675, EPlOGLG00000035307, ORGLA07G0029400, EPlOGLG00000035240, ORGLA06G0010900, EPlOGLG00000025864, EPlOGLG00000035390, EPlOGLG00000031951, EPlOGLG00000006762, ORGLA12G0109000, EPlOGLG00000019762, EPlOGLG00000030191,
EPlOGLG00000012502, EPlOGLG00000039002, EPlOGLG00000024730, EPlOGLG00000010524, EPlOGLG00000021635, EPlOGLG00000018002, EPlOGLG00000021566, EPlOGLG00000001414, EPlOGLG00000021670, ORGLA01G0173600, EPlOGLG00000025511, EPlOGLG00000038023, ORGLA06G0132000, EPlOGLG00000008532, ORGLA09G0028600, ORGLA08G0169700, ORGLA08G0024400, ORGLA07G0232900, ORGLA06G0018200, EPlOGLG00000028908, ORGLA07G0053800, EPlOGLG00000029261, ORGLA02G0314500, EPlOGLG00000023619, EPlOGLG00000003594,
EPlOGLG00000024124, ORGLA12G0029200, EPlOGLG00000024889, ORGLA12G0065300, ORGLA10G0145000, EPlOGLG00000012076, EPlOGLG00000010909, EPlOGLG00000006416, EPlOGLG00000018523, EPlOGLG00000000927, EPlOGLG00000013062, EPlOGLG00000007383, ORGLA02G0112600, EPlOGLG00000021504, EPlOGLG00000014303, EPlOGLG00000002878, EPlOGLG00000024024, EPlOGLG00000027009, ORGLA02G0080300, EPlOGLG00000002472, ORGLA04G0182300, EPlOGLG00000037670, ORGLA05G0223300, EPlOGLG00000006764, ORGLA07G0198600,
ORGLA04G0165500, ORGLA05G0230500, EPlOGLG00000021499, ORGLA11G0164500, EPlOGLG00000014614, EPlOGLG00000035860, ORGLA01G0061500, ORGLA07G0131000, ORGLA07G0060400, EPlOGLG00000025230, ORGLA11G0040000, EPlOGLG00000012700, EPlOGLG00000001341, ORGLA01G0004700, ORGLA05G0102700, EPlOGLG00000034664, EPlOGLG00000001122, EPlOGLG00000028476, ORGLA02G0261900, EPlOGLG00000022858, ORGLA09G0118500, EPlOGLG00000031982, EPlOGLG00000016791, EPlOGLG00000032853, EPlOGLG00000037119,
ORGLA09G0069100, ORGLA01G0412900, ORGLA12G0196600, EPlOGLG00000031700, ORGLA12G0099000, ORGLA02G0314100, EPlOGLG00000021614, ORGLA02G0162400, EPlOGLG00000039017, EPlOGLG00000023645, EPlOGLG00000029116, Ogla0116K10.24, ORGLA04G0057700, EPlOGLG00000040375, EPlOGLG00000018181, EPlOGLG00000039168, EPlOGLG00000008077, EPlOGLG00000007371, EPlOGLG00000013213, EPlOGLG00000036055, EPlOGLG00000040139, EPlOGLG00000007453, EPlOGLG00000023041, ORGLA02G0257500, EPlOGLG00000006618,
EPlOGLG00000037138, EPlOGLG00000031076, EPlOGLG00000017454, EPlOGLG00000014735, EPlOGLG00000011850, EPlOGLG00000031127, EPlOGLG00000024102, ORGLA06G0072900, EPlOGLG00000013214, EPlOGLG00000024550, EPlOGLG00000039320, EPlOGLG00000007795, EPlOGLG00000003668, EPlOGLG00000025573, EPlOGLG00000032270, EPlOGLG00000007391, EPlOGLG00000026250, ORGLA04G0267900, EPlOGLG00000021823, EPlOGLG00000026357, ORGLA06G0002700, EPlOGLG00000038986, EPlOGLG00000013992, ORGLA10G0065800, EPlOGLG00000008479,
EPlOGLG00000038041, EPlOGLG00000034795, ORGLA03G0216000, ORGLA07G0063300, EPlOGLG00000003016, EPlOGLG00000025234, EPlOGLG00000040342, ORGLA06G0270700, EPlOGLG00000028149, EPlOGLG00000034665, EPlOGLG00000024023, EPlOGLG00000021689, EPlOGLG00000021624, EPlOGLG00000014333, EPlOGLG00000004649, ORGLA06G0171200, EPlOGLG00000005452, ORGLA12G0081400, ORGLA07G0086300, EPlOGLG00000011269, EPlOGLG00000011042, EPlOGLG00000002921, EPlOGLG00000013235, EPlOGLG00000016001, EPlOGLG00000008692,
ORGLA12G0069000, EPlOGLG00000040900, EPlOGLG00000027604, ORGLA12G0205400, EPlOGLG00000004296, EPlOGLG00000036015, EPlOGLG00000039015, EPlOGLG00000007837, ORGLA06G0221000, EPlOGLG00000025085, ORGLA11G0109200, EPlOGLG00000040616, EPlOGLG00000008992, ORGLA10G0142400, EPlOGLG00000028823, EPlOGLG00000011429, EPlOGLG00000013544, EPlOGLG00000003411, EPlOGLG00000010897, EPlOGLG00000021134, EPlOGLG00000026319, EPlOGLG00000007362, ORGLA01G0212500, EPlOGLG00000015187, EPlOGLG00000010085,
EPlOGLG00000028882, ORGLA02G0124100, EPlOGLG00000022443, EPlOGLG00000020513, ORGLA12G0193800, EPlOGLG00000002229, EPlOGLG00000039019, EPlOGLG00000013301, EPlOGLG00000033387, ORGLA07G0210900, EPlOGLG00000021656, EPlOGLG00000035124, EPlOGLG00000013012, ORGLA08G0116400, EPlOGLG00000017399, EPlOGLG00000040222, ORGLA05G0039500, EPlOGLG00000010365, EPlOGLG00000020812, EPlOGLG00000031002, EPlOGLG00000002752, EPlOGLG00000038995, EPlOGLG00000022641, EPlOGLG00000028307, EPlOGLG00000019386,
ORGLA12G0186400, EPlOGLG00000016247, EPlOGLG00000006436, EPlOGLG00000008758, ORGLA07G0114700, EPlOGLG00000021604, EPlOGLG00000021608, EPlOGLG00000005578, EPlOGLG00000036023, ORGLA07G0181300, EPlOGLG00000009050, EPlOGLG00000010501, EPlOGLG00000034237, EPlOGLG00000008035, EPlOGLG00000012937, EPlOGLG00000012056, EPlOGLG00000026465, EPlOGLG00000014219, EPlOGLG00000030086, EPlOGLG00000023294, ORGLA09G0149700, EPlOGLG00000038423, EPlOGLG00000005614, ORGLA01G0332300, EPlOGLG00000021647,
EPlOGLG00000019310, ORGLA03G0368000, EPlOGLG00000021519, EPlOGLG00000000738, EPlOGLG00000021109, ORGLA11G0164000, EPlOGLG00000021175, EPlOGLG00000004819, ORGLA02G0119600, ORGLA10G0160700, EPlOGLG00000008704, ORGLA03G0050300, EPlOGLG00000008232, EPlOGLG00000021300, EPlOGLG00000021950, EPlOGLG00000006206, EPlOGLG00000003999, EPlOGLG00000021544, EPlOGLG00000002835, ORGLA05G0020600, EPlOGLG00000040651, EPlOGLG00000021503, EPlOGLG00000016901, ORGLA10G0028200, EPlOGLG00000006505,
EPlOGLG00000026916, EPlOGLG00000030364, ORGLA09G0068500, EPlOGLG00000027607, EPlOGLG00000017633, EPlOGLG00000005861, EPlOGLG00000005708, EPlOGLG00000011381, EPlOGLG00000032796, ORGLA04G0083000, ORGLA10G0060600, EPlOGLG00000018287, EPlOGLG00000037671, ORGLA10G0131600, ORGLA02G0088800, ORGLA01G0187100, EPlOGLG00000013700, EPlOGLG00000015389, EPlOGLG00000023679, ORGLA03G0317900, ORGLA02G0319900, ORGLA01G0049600, ORGLA11G0001600, ORGLA02G0298500, EPlOGLG00000006501,
EPlOGLG00000008979, EPlOGLG00000036557, EPlOGLG00000038089, ORGLA08G0215600, ORGLA05G0199100, EPlOGLG00000028083, EPlOGLG00000016397, EPlOGLG00000027040, EPlOGLG00000021565, ORGLA07G0132900, EPlOGLG00000036549, EPlOGLG00000022216, ORGLA08G0179300, EPlOGLG00000023750, ORGLA05G0130000, EPlOGLG00000018379, ORGLA01G0002400, ORGLA12G0073500, EPlOGLG00000033376, EPlOGLG00000026615, EPlOGLG00000001826, ORGLA12G0057300, EPlOGLG00000036735, EPlOGLG00000020966, EPlOGLG00000018198,
ORGLA09G0070900, EPlOGLG00000025142, EPlOGLG00000008971, ORGLA01G0274800, ORGLA08G0079800, ORGLA11G0067000, EPlOGLG00000027621, EPlOGLG00000026694, EPlOGLG00000021668, ORGLA03G0373900, EPlOGLG00000004510, EPlOGLG00000030082, EPlOGLG00000017784, ORGLA01G0048700, EPlOGLG00000020561, EPlOGLG00000025362, EPlOGLG00000005133, EPlOGLG00000012518, EPlOGLG00000009843, EPlOGLG00000027111, EPlOGLG00000001636, EPlOGLG00000038494, ORGLA12G0132300, ORGLA02G0175500, EPlOGLG00000031943,
EPlOGLG00000009193, EPlOGLG00000036617, EPlOGLG00000003056, ORGLA07G0076200, ORGLA03G0402300, ORGLA03G0369300, EPlOGLG00000039026, EPlOGLG00000013615, EPlOGLG00000013558, ORGLA03G0238900, ORGLA08G0074300, EPlOGLG00000021584, ORGLA10G0014300, EPlOGLG00000038090, EPlOGLG00000017975, ORGLA07G0131300, EPlOGLG00000009756, ORGLA01G0147200, EPlOGLG00000030437, EPlOGLG00000011940, EPlOGLG00000011136, ORGLA07G0091300, EPlOGLG00000008177, ORGLA05G0011200, EPlOGLG00000033775,
ORGLA04G0186100, EPlOGLG00000029318, EPlOGLG00000016382, EPlOGLG00000039013, ORGLA12G0158300, EPlOGLG00000017133, EPlOGLG00000019765, EPlOGLG00000032816, EPlOGLG00000005883, ORGLA11G0167300, EPlOGLG00000002255, ORGLA06G0048300, EPlOGLG00000026200, ORGLA09G0114500, ORGLA06G0289900, EPlOGLG00000008647, EPlOGLG00000025414, ORGLA05G0027200, EPlOGLG00000019681, EPlOGLG00000019741, ORGLA02G0226100, EPlOGLG00000020361, EPlOGLG00000021518, EPlOGLG00000025002, EPlOGLG00000035661,
ORGLA02G0144300, ORGLA08G0233100, EPlOGLG00000033106, EPlOGLG00000022919, ORGLA07G0023200, EPlOGLG00000033528, EPlOGLG00000019020, EPlOGLG00000022375, EPlOGLG00000011632, EPlOGLG00000021476, EPlOGLG00000038861, EPlOGLG00000013323, EPlOGLG00000011421, ORGLA07G0191700, EPlOGLG00000040229, EPlOGLG00000021542, ORGLA11G0097500, ORGLA06G0017300, EPlOGLG00000009533, EPlOGLG00000024331, EPlOGLG00000028344, EPlOGLG00000015655, EPlOGLG00000010718, EPlOGLG00000003721, ORGLA06G0115100,
EPlOGLG00000040604, ORGLA07G0175800, EPlOGLG00000021513, EPlOGLG00000007328, EPlOGLG00000021502, EPlOGLG00000037085, EPlOGLG00000025125, EPlOGLG00000026133, EPlOGLG00000037525, EPlOGLG00000011605, EPlOGLG00000014213, EPlOGLG00000020454, ORGLA06G0234700, ORGLA01G0121000, EPlOGLG00000016940, EPlOGLG00000028156, ORGLA03G0007500, EPlOGLG00000011078, EPlOGLG00000013980, ORGLA11G0029700, EPlOGLG00000033350, ORGLA03G0082200, ORGLA06G0038800, EPlOGLG00000008201, ORGLA09G0030300,
EPlOGLG00000027029, EPlOGLG00000023236, EPlOGLG00000011281, ORGLA04G0029700, ORGLA06G0103100, EPlOGLG00000022735, ORGLA01G0121300, ORGLA12G0170100, ORGLA02G0068600, EPlOGLG00000024471, EPlOGLG00000013678, ORGLA06G0297500, ORGLA06G0003700, ORGLA09G0086000, EPlOGLG00000011379, EPlOGLG00000026376, EPlOGLG00000038389, EPlOGLG00000015897, EPlOGLG00000014145, EPlOGLG00000013121, ORGLA02G0020900, EPlOGLG00000020653, EPlOGLG00000009281, EPlOGLG00000012339, EPlOGLG00000035603,
EPlOGLG00000021521, ORGLA03G0383500, ORGLA01G0300000, EPlOGLG00000009121, ORGLA07G0217000, EPlOGLG00000026789, EPlOGLG00000035851, EPlOGLG00000014137, ORGLA02G0197900, EPlOGLG00000014504, ORGLA05G0105700, EPlOGLG00000039011, ORGLA02G0064300, ORGLA11G0117600, EPlOGLG00000024111, EPlOGLG00000025940, EPlOGLG00000021234, EPlOGLG00000011716, ORGLA06G0147600, EPlOGLG00000011869, EPlOGLG00000036612, EPlOGLG00000027270, EPlOGLG00000030091, ORGLA03G0208700, EPlOGLG00000020349,
EPlOGLG00000038454, ORGLA11G0198200, ORGLA03G0155000, EPlOGLG00000021522, EPlOGLG00000029089, ORGLA04G0280200, EPlOGLG00000026466, EPlOGLG00000020719, EPlOGLG00000025248, EPlOGLG00000035128, EPlOGLG00000024276, ORGLA11G0101700, ORGLA02G0182600, ORGLA05G0046900, EPlOGLG00000027370, EPlOGLG00000016201, EPlOGLG00000015537, EPlOGLG00000025298, EPlOGLG00000039180, EPlOGLG00000026153, EPlOGLG00000032242, EPlOGLG00000020910, EPlOGLG00000021547, ORGLA07G0251200, EPlOGLG00000001614,
EPlOGLG00000022953, EPlOGLG00000035164, EPlOGLG00000007581, ORGLA02G0124200, ORGLA01G0331900, ORGLA02G0031300, EPlOGLG00000012695, EPlOGLG00000010255, EPlOGLG00000008689, EPlOGLG00000010261, EPlOGLG00000021634, EPlOGLG00000011503, ORGLA02G0131700, EPlOGLG00000001129, EPlOGLG00000029549, EPlOGLG00000005879, EPlOGLG00000024509, EPlOGLG00000025730, ORGLA04G0110700, EPlOGLG00000029257, EPlOGLG00000007714, ORGLA12G0125300, EPlOGLG00000015480, ORGLA10G0103400, ORGLA08G0025400,
EPlOGLG00000022134, ORGLA11G0033100, EPlOGLG00000010241, EPlOGLG00000029176, ORGLA04G0016000, EPlOGLG00000015115, EPlOGLG00000003509, EPlOGLG00000029084, EPlOGLG00000038972, EPlOGLG00000010719, EPlOGLG00000010305, ORGLA11G0016800, EPlOGLG00000021546, ORGLA06G0156600, EPlOGLG00000019498, EPlOGLG00000022791, EPlOGLG00000016381, ORGLA11G0071100, ORGLA03G0151600, ORGLA08G0234400, EPlOGLG00000023976, EPlOGLG00000028980, EPlOGLG00000024269, EPlOGLG00000016972, ORGLA03G0038300,
EPlOGLG00000032107, ORGLA01G0224500, EPlOGLG00000014039, ORGLA11G0148500, EPlOGLG00000035899, EPlOGLG00000008732, EPlOGLG00000040080, EPlOGLG00000023404, ORGLA01G0100300, EPlOGLG00000021669, EPlOGLG00000028197, EPlOGLG00000006976, EPlOGLG00000009248, EPlOGLG00000001027, EPlOGLG00000001313, EPlOGLG00000021610, EPlOGLG00000033539, EPlOGLG00000036207, ORGLA04G0137600, EPlOGLG00000016602, EPlOGLG00000009539, EPlOGLG00000038398, ORGLA08G0017800, EPlOGLG00000034645, ORGLA05G0135200,
EPlOGLG00000001285, EPlOGLG00000037173, EPlOGLG00000025011, ORGLA09G0111200, ORGLA06G0135700, EPlOGLG00000021688, EPlOGLG00000010413, EPlOGLG00000008017, EPlOGLG00000040559, ORGLA11G0118500, EPlOGLG00000011315, ORGLA01G0349100, EPlOGLG00000029075, EPlOGLG00000029628, ORGLA06G0189300, EPlOGLG00000020305, EPlOGLG00000006646, EPlOGLG00000011209, EPlOGLG00000031241, ORGLA06G0191400, ORGLA08G0217300, ORGLA08G0192100, EPlOGLG00000027201, ORGLA10G0046200, EPlOGLG00000002779,
ORGLA07G0146100, EPlOGLG00000039016, EPlOGLG00000020348, ORGLA02G0024600, EPlOGLG00000005803, EPlOGLG00000022192, EPlOGLG00000015051, EPlOGLG00000003084, EPlOGLG00000040881, ORGLA04G0151000, ORGLA05G0037900, EPlOGLG00000013888, EPlOGLG00000030299, ORGLA10G0165200, EPlOGLG00000033629, EPlOGLG00000026777, ORGLA02G0086300, EPlOGLG00000019988, ORGLA05G0157100, EPlOGLG00000024333, EPlOGLG00000012851, EPlOGLG00000034328, EPlOGLG00000027960, ORGLA03G0398300, EPlOGLG00000032160,
EPlOGLG00000009877, ORGLA02G0350000, EPlOGLG00000006208, EPlOGLG00000018304, ORGLA11G0137300, EPlOGLG00000034348, EPlOGLG00000001408, ORGLA03G0050800, ORGLA03G0297400, EPlOGLG00000021871, ORGLA09G0165900, ORGLA11G0212400, EPlOGLG00000007300, EPlOGLG00000030446, EPlOGLG00000012954, EPlOGLG00000021560, ORGLA04G0009000, ORGLA02G0108700, EPlOGLG00000025399, EPlOGLG00000010618, ORGLA12G0144500, ORGLA12G0024400, ORGLA08G0052600, EPlOGLG00000021426, EPlOGLG00000013320

Regulon: ORGLA07G0257600 targets
